Organism: Propionibacterium australiense. Proteins placed by automatic annotation (unreviewed entries).

Sub-pathway: phenylpyruvate from prephenate
Step 1 of 1: prephenate dehydratase (EC 4.2.1.51). Genes: PROPAUS_0988 (A0A383S5A0)
  prephenate + H(+) = 3-phenylpyruvate + CO2 + H2O [RHEA:21648]

Pathway: L-phenylalanine biosynthesis (amino-acid biosynthesis) in Propionibacterium australiense.
